Metabolic network seed_Seed220668_1 of Lactiplantibacillus plantarum (strain ATCC BAA-793 / NCIMB 8826 / WCFS1) (Lactobacillus plantarum): one group of reactions.

- 2,3,4,5-Tetrahydrodipicolinate:NADP+ oxidoreductase (rxn02929): NADP(+) + (S)-2,3,4,5-tetrahydrodipicolinate <=> NADPH + H(+) + (S)-2,3-dihydrodipicolinate [cytoplasm]. Genes: peg.1555
- 2'-Deoxyadenosine 5'-diphosphate:oxidized-thioredoxin 2'-oxidoreductase (rxn05231): ADP + Thioredoxin => trdox + dADP + H2O [cytoplasm]. Genes: peg.2206 and peg.587 and peg.588
- 2'-Deoxyguanosine 5'-diphosphate:oxidized-thioredoxin 2'-oxidoreductase (rxn05233): GDP + Thioredoxin => dGDP + trdox + H2O [cytoplasm]. Genes: peg.2206 and peg.587 and peg.588
- 2'-Deoxycytidine diphosphate:oxidized-thioredoxin 2'-oxidoreductase (rxn06076): CDP + Thioredoxin => dCDP + trdox + H2O [cytoplasm]. Genes: peg.2206 and peg.587 and peg.588
- 2'-Deoxyuridine 5'-diphosphate:oxidized-thioredoxin 2'-oxidoreductase (rxn06075): UDP + Thioredoxin => dUDP + trdox + H2O [cytoplasm]. Genes: peg.2206 and peg.587 and peg.588
- 2'-Deoxyadenosine 5'-triphosphate:oxydized-thioredoxin 2'-oxidoreductase (rxn05232): ATP + Thioredoxin => dATP + trdox + H2O [cytoplasm]. Genes: peg.2408
- 2'-Deoxyguanosine 5'-triphosphate:oxydized-thioredoxin 2'-oxidoreductase (rxn05234): GTP + Thioredoxin => dGTP + trdox + H2O [cytoplasm]. Genes: peg.2408
- 2'-Deoxyuridine 5'-triphosphate:oxydized-thioredoxin 2'-oxidoreductase (rxn05235): CTP + Thioredoxin => dCTP + trdox + H2O [cytoplasm]. Genes: peg.2408
- 2'-Deoxyuridine 5'-triphosphate:oxydized-thioredoxin 2'-oxidoreductase (rxn05236): UTP + Thioredoxin => dUTP + trdox + H2O [cytoplasm]. Genes: peg.2408

Group: Oxidoreductases: acting on CH or CH2 groups (EC 1.17)
